Organism: Thiosulfatimonas sediminis aks77, genome GCF_011398355.1 (Gammaproteobacteria); 7 of 12 orthologous groups of one pathway present.

- ribA, GTP cyclohydrolase II (COG0807; EC 3.5.4.25): HRR27_RS05440 (WP_173271640.1, 371 aa)
  GTP + 4 H2O = 2,5-diamino-6-hydroxy-4-(5-phosphoribosylamino)-pyrimidine + formate + 2 phosphate + 3 H(+)
- RibD1, Diaminohydroxyphosphoribosylaminopyrimidine deaminase (COG0117; EC 3.5.4.26): HRR27_RS05430 (WP_243830889.1, 393 aa)
  2,5-diamino-6-hydroxy-4-(5-phosphoribosylamino)-pyrimidine + H2O + H(+) = 5-amino-6-(5-phospho-D-ribosylamino)uracil + NH4(+)
- RibD2, 5-amino-6-(5-phosphoribosylamino)uracil reductase (COG1985; EC 1.1.1.193): HRR27_RS05430 (WP_243830889.1, 393 aa)
  5-amino-6-(5-phospho-D-ribitylamino)uracil + NADP(+) = 5-amino-6-(5-phospho-D-ribosylamino)uracil + NADPH + H(+)
- RibB, 3,4-dihydroxy-2-butanone 4-phosphate synthase (COG0108; EC 4.1.99.12): HRR27_RS05440 (WP_173271640.1, 371 aa)
  D-ribulose 5-phosphate = (2S)-2-hydroxy-3-oxobutyl phosphate + formate + H(+)
- RibE, 6,7-dimethyl-8-ribityllumazine synthase (COG0054; EC 2.5.1.78): HRR27_RS05445 (WP_173271642.1, 153 aa)
  (2S)-2-hydroxy-3-oxobutyl phosphate + 5-amino-6-(D-ribitylamino)uracil = 6,7-dimethyl-8-(1-D-ribityl)lumazine + phosphate + 2 H2O + H(+)
- RibC, Riboflavin synthase (COG0307; EC 2.5.1.9): HRR27_RS05435 (WP_173271637.1, 217 aa)
  2 6,7-dimethyl-8-(1-D-ribityl)lumazine + H(+) = 5-amino-6-(D-ribitylamino)uracil + riboflavin
- RibF1, FAD synthase (COG0196; EC 2.7.7.2): HRR27_RS10550 (WP_173273618.1, 312 aa)
  FMN + ATP + H(+) = FAD + diphosphate
Not found in this genome: gch3 (COG2429), ArfB (COG1402), RibCA (COG1731), RifK (COG1339), RibL (COG0615)

Pathway or system: Riboflavin/FAD biosynthesis.
